Organism: Sapayoa aenigma. Proteins placed by automatic annotation (unreviewed entries).

Member: aminocarboxymuconate-semialdehyde decarboxylase (EC 4.1.1.45). Genes: Acmsd (SAPAEN_R02504, A0A7K7T9K3)
  (2Z,4Z)-2-amino-3-carboxymuconate 6-semialdehyde + H(+) = 2-aminomuconate 6-semialdehyde + CO2 [RHEA:16557]

Pathway: quinolate metabolism (secondary metabolite metabolism) in Sapayoa aenigma.
